Type IV secretion system in Candidatus Sumerlaea chitinivorans

Genome GCA_003290465.1 (Other_Bacteria); 1 of 18 orthologous groups present.

- TraF, Type IV secretion/DNA transfer system protease TraF (COG4959): BRCON_0113 (AXA34890.1, 295 aa), BRCON_0214 (AXA34991.1, 129 aa)
Not found in this genome: VirB1 (COG6031), VirB2 (COG3838), VirB3 (COG3702), VirB4 (COG3451), VirB5 (COG6032), VirB6 (COG3704), VirB7 (COG6033), VirB8 (COG3736), VirB9 (COG3504), VirB10 (COG2948), VirB11 (COG0630), VirD2 (COG3843), VirD4 (COG3505), VirJ (COG3946), TrbD (COG5268), TrbF (COG3701), TrbL (COG3846)
